Organism: Glycine max
Source: MapMan bin assignment (MapMan store resource 533)

Genes assigned to this bin (1):
- glyma.20g109800

MapMan bin: Photosynthesis > photophosphorylation > chlororespiration > NADH dehydrogenase-like (NDH) complex > assembly and maintenance > ndhA-specific mRNA splicing factor
Identifier: 1.1.8.1.6.1
Parent bin: Photosynthesis > photophosphorylation > chlororespiration > NADH dehydrogenase-like (NDH) complex > assembly and maintenance
